CoA synthesis in Solobacterium moorei DSM 22971
Subsystem of AGORA2 Solobacterium moorei DSM 22971, a genome-scale metabolic model of Solobacterium moorei DSM 22971, version 2.01. It holds 10 reactions and 7 genes.

1. acyl-carrier protein synthase (ACPS1), EC 2.7.8.7
   apoprotein + Coenzyme A → acyl carrier protein + proton + adenosine 3,5-bismonophosphate(4-)  (cytosol)
   Genes: g.207281.CDS.461

2. Pantothenate Kinase (PNTK), EC 2.7.1.33
   ATP + (R)-Pantothenate → D-4-Phosphopantothenate + ADP + proton  (cytosol)
   Genes: g.207281.CDS.1082

3. Phosphopantothenate-Cysteine Ligase (PPNCL3), EC 6.3.2.-, 6.3.2.5
   D-4-Phosphopantothenate + ATP + L-cysteine → N-((R)-4-Phosphopantothenoyl)-L-cysteine + AMP + proton + Diphosphate  (cytosol)
   Genes: g.207281.CDS.1255

4. Phosphopantothenoylcysteine Decarboxylase (PPCDC), EC 4.1.1.36
   N-((R)-4-Phosphopantothenoyl)-L-cysteine + proton → Carbon dioxide + Pantetheine 4-phosphate  (cytosol)
   Genes: g.207281.CDS.1255 and g.207281.CDS.1255

5. Phosphopantetheine Adenylyltransferase (Ec 2.7.7.3) (PTPAT)
   ATP + proton + Pantetheine 4-phosphate → Dephospho-CoA + Diphosphate  (cytosol)
   Genes: g.207281.CDS.1980

6. Dephospho Coenzyme A Kinase (DPCOAK), EC 2.7.1.24
   ATP + Dephospho-CoA → ADP + Coenzyme A + proton  (cytosol)
   Genes: g.207281.CDS.1068

7. (R)-4-Phosphopantothenate:L-Cysteine Ligase Ec:6.3.2.5 (r0671)
   D-4-Phosphopantothenate + CTP + L-cysteine → N-((R)-4-Phosphopantothenoyl)-L-cysteine + CMP + proton + Diphosphate  (cytosol)
   Genes: g.207281.CDS.1255

8. 2 dehydropantoate formaldehyde lyase 3 methyl 2 oxobutanoate forming (2DHPL)
   2-Dehydropantoate ⇌ 3-methyl-2-oxobutanoate + formaldehyde  (cytosol)
   Genes: g.207281.CDS.566

9. 3-methyl-2-oxobutanoate hydroxymethyltransferase (MOHMT), EC 2.1.2.11
   3-methyl-2-oxobutanoate + Water + 5,10-Methylenetetrahydrofolate → 2-Dehydropantoate + 5,6,7,8-Tetrahydrofolate  (cytosol)
   Genes: g.207281.CDS.566

10. 2 dehydropantoate 2 reductase (DPRr), EC 1.1.1.169
   2-Dehydropantoate + proton + Nicotinamide adenine dinucleotide phosphate - reduced ⇌ Nicotinamide adenine dinucleotide phosphate + (R)-Pantoate  (cytosol)
   Genes: g.207281.CDS.2013 or g.207281.CDS.2013

Genes: g.207281.CDS.566, g.207281.CDS.461, g.207281.CDS.1068, g.207281.CDS.2013, g.207281.CDS.1082, g.207281.CDS.1255, g.207281.CDS.1980